One subsystem of iYali4 (Yarrowia_lipolytica_W29-GEM), a genome-scale metabolic model of Yarrowia lipolytica CLIB122: 6 reactions and 9 genes.

- 3'-phospho-5'-adenylyl sulfate + TRX1 → adenosine 3',5'-bismonophosphate + 2 H+ + sulphite + TRX1 disulphide in the cytoplasm. phosphoadenylyl-sulfate reductase (thioredoxin), encoded by YALI0E31647g and YALI0B08140g.
- adenosine 3',5'-bismonophosphate + H2O → AMP + phosphate in the cytoplasm. 3',5'-bisphosphate nucleotidase, encoded by YALI0F27665g.
- 5 H+ + 3 NADPH + sulphite → 3 H2O + hydrogen sulfide + 3 NADP(+) in the cytoplasm. sulfite reductase (NADPH2), encoded by YALI0E16368g and YALI0D11176g.
- 3'-phospho-5'-adenylyl sulfate + H2O → 5'-adenylyl sulfate + phosphate in the cytoplasm. 3'-Phospho-5'-adenylyl sulfate 3'-phosphohydrolase, encoded by YALI0F27665g.
- (R)-lactate + 2 ferricytochrome c → 2 ferrocytochrome c + pyruvate in the mitochondrion. (R)-lactate:ferricytochrome-c 2-oxidoreductase, encoded by (YALI0C06446g and YALI0D09273g) or (YALI0E03212g and YALI0D09273g).
- 2 ferrocytochrome c + hydrogen peroxide → 2 ferricytochrome c + 2 H2O in the mitochondrion. ferrocytochrome-c:hydrogen-peroxide oxidoreductase, encoded by YALI0D09273g and YALI0F20504g.

Subsystem: Sulfur metabolism